Protein biosynthesis > organelle machinery > plastidial ribosome biogenesis > rRNA maturation > 16S-rRNA methyltransferase (CMAL)
Marchantia polymorpha, MapMan bin assignment (MapMan store resource 538)

Identifier: 17.6.2.1.3
Parent bin: Protein biosynthesis > organelle machinery > plastidial ribosome biogenesis > rRNA maturation

Genes assigned to this bin (1):
- mapoly0071s0027
